MapMan bin: Coenzyme metabolism > tetrapyrrol biosynthesis > 5-aminolevulinic acid formation > glutamyl-tRNA reductase regulation > regulatory factor (FLU)
Species: Phyllostachys edulis
Database: MapMan bin assignment (PLAZA 5.0)
Identifier: 7.12.1.3.1
Parent bin: Coenzyme metabolism > tetrapyrrol biosynthesis > 5-aminolevulinic acid formation > glutamyl-tRNA reductase regulation

Genes assigned to this bin (3):
- PH02Gene04720
- PH02Gene32978
- PH02Gene35368
